# Propanoate metabolism - Ruminococcus lactaris
KEGG pathway rlr00640
Organism: Ruminococcus lactaris (Prokaryotes > Bacteria > Clostridia > Mediterraneibacter)
Derived from the reference map by orthology, which does not show that the pathway is active here.
Class: Metabolism > Carbohydrate metabolism

Reactions
* Propanoyl phosphate <=> Propanoyl-CoA. Propanoyl-CoA + Orthophosphate <=> Propanoyl phosphate + CoA (R00921, EC 2.3.1.8). Catalysed by phosphate acetyltransferase: pta (NQ541_06755).
* 2-Oxobutanoate <=> Propanoyl-CoA. 2-Oxobutanoate + CoA <=> Propanoyl-CoA + Formate (R06987, EC 2.3.1.54). Catalysed by formate C-acetyltransferase: pflB (NQ541_03210).
* Propanoate <=> Propanoyl-CoA. Acetyl-CoA + Propanoate <=> Acetate + Propanoyl-CoA (R00928, EC 2.8.3.1). Catalysed by propionate CoA-transferase: NQ541_08620.
* Propanoate <=> Propanoyl phosphate. ATP + Propanoate <=> ADP + Propanoyl phosphate (R01353, EC 2.7.2.1). Catalysed by acetate kinase: NQ541_06750.
* Acetyl-CoA => Malonyl-CoA. ATP + Acetyl-CoA + HCO3- <=> ADP + Orthophosphate + Malonyl-CoA (R00742, EC 6.4.1.2). Catalysed by acetyl-CoA carboxylase, biotin carboxylase subunit: NQ541_01890; acetyl-CoA carboxylase biotin carboxyl carrier protein: accB (NQ541_01880).
* 2-Hydroxybutanoic acid <=> 2-Oxobutanoate. 2-Hydroxybutanoic acid + NAD+ <=> 2-Oxobutanoate + NADH + H+ (R01000, EC 1.1.1.27). Catalysed by L-lactate dehydrogenase: NQ541_04165, NQ541_11220.
* Glycerone phosphate => Methylglyoxal. Glycerone phosphate <=> Methylglyoxal + Orthophosphate (R01016, EC 4.2.3.3). Catalysed by methylglyoxal synthase: NQ541_05380.
* Propane-1,2-diol <=> (S)-Lactaldehyde. Propane-1,2-diol + NAD+ <=> (S)-Lactaldehyde + NADH + H+ (R02257, EC 1.1.1.77). Catalysed by lactaldehyde reductase: fucO (NQ541_02515).
* (S)-Lactaldehyde <=> Methylglyoxal. (S)-Lactaldehyde + NADP+ <=> Methylglyoxal + NADPH + H+ (R02260, EC 1.1.1.283). Catalysed by methylglyoxal/glyoxal reductase: NQ541_10100.
* (S)-Lactate <=> Lactoyl-CoA. Lactoyl-CoA + Propanoate <=> (S)-Lactate + Propanoyl-CoA (R01449, EC 2.8.3.1). Catalysed by propionate CoA-transferase: NQ541_08620.
